Gut microbiome atlas model msp_0290: genome-scale metabolic model of Anaeromassilibacillus sp. Marseille-P3876 (metagenomic species pangenome msp_0290)
An automatically built model of a metagenomic species pangenome from the Human Gut Microbiome Atlas. It has no gene rules.

The model has 1598 reactions, 1595 metabolites and 0 genes. Metabolites by compartment: cytosol 1447, boundary 147, extracellularC 1.
The model file names no subsystems; reactions are grouped by the subsystem or pathway that their identifiers have in BiGG, VMH, KEGG or MetaCyc, so a group may be only a fragment of its pathway.

Subsystems (reactions, genes):
- Reactions with no subsystem: 417, 0
- Transport: 158, 0
- Exchange and demand reactions: 137, 0
- Purine metabolism: 69, 0
- Pyrimidine metabolism: 48, 0
- Fatty acid biosynthesis: 47, 0
- Cysteine and methionine metabolism: 31, 0
- Arginine and proline metabolism: 28, 0
- Porphyrin and chlorophyll metabolism: 25, 0
- Nicotinate and nicotinamide metabolism: 21, 0
- Glycolysis / Gluconeogenesis: 20, 0
- Phenylalanine, tyrosine and tryptophan biosynthesis: 19, 0
- Galactose metabolism: 18, 0
- Aminoacyl-tRNA biosynthesis: 18, 0
- Amino sugar and nucleotide sugar metabolism: 17, 0
- Alanine, aspartate and glutamate metabolism: 17, 0
- Pentose and glucuronate interconversions: 17, 0
- Terpenoid backbone biosynthesis: 17, 0
- Starch and sucrose metabolism: 16, 0
- Glycine, serine and threonine metabolism: 15, 0
- Pentose phosphate pathway: 15, 0
- Pantothenate and CoA biosynthesis: 14, 0
- Lysine biosynthesis: 14, 0
- Glycerolipid metabolism: 14, 0
- Valine, leucine and isoleucine biosynthesis: 13, 0
- Pyruvate metabolism: 12, 0
- Ubiquinone and other terpenoid-quinone biosynthesis: 12, 0
- Drug metabolism - other enzymes: 12, 0
- Riboflavin metabolism: 11, 0
- Folate biosynthesis: 11, 0
- Peptidoglycan biosynthesis: 11, 0
- Thiamine metabolism: 10, 0
- Glycerophospholipid metabolism: 10, 0
- Propanoate metabolism: 10, 0
- Histidine metabolism: 10, 0
- Steroid hormone biosynthesis: 10, 0
- Citrate cycle (TCA cycle): 9, 0
- Glyoxylate and dicarboxylate metabolism: 9, 0
- Fructose and mannose metabolism: 9, 0
- One carbon pool by folate: 9, 0
- Butanoate metabolism: 9, 0
- Fatty Acid Degradation: 9, 0
- Vitamin B6 metabolism: 8, 0
- Glutathione metabolism: 8, 0
- Tryptophan metabolism: 7, 0
- Selenocompound metabolism: 7, 0
- Sulfur metabolism: 6, 0
- Methane metabolism: 6, 0
- Benzoate degradation: 6, 0
- Valine, leucine and isoleucine degradation: 6, 0
- Chloroalkane and chloroalkene degradation: 6, 0
- Streptomycin biosynthesis: 5, 0
- Sphingolipid metabolism: 5, 0
- Cyanoamino acid metabolism: 5, 0
- Nitrogen metabolism: 4, 0
- Lysine degradation: 4, 0
- beta-Alanine metabolism: 4, 0
- Primary bile acid biosynthesis: 4, 0
- Xylene degradation: 4, 0
- Styrene degradation: 4, 0
- Phenylalanine metabolism: 3, 0
- D-Glutamine and D-glutamate metabolism: 3, 0
- D-Alanine metabolism: 3, 0
- Phosphonate and phosphinate metabolism: 3, 0
- Carbon fixation in photosynthetic organisms: 3, 0
- Biotin metabolism: 3, 0
- Ascorbate and aldarate metabolism: 3, 0
- Steroid biosynthesis: 3, 0
- Lipopolysaccharide biosynthesis: 3, 0
- alpha-Linolenic acid metabolism: 3, 0
- Nitrotoluene degradation: 3, 0
- Taurine and hypotaurine metabolism: 2, 0
- Synthesis and degradation of ketone bodies: 2, 0
- Inositol phosphate metabolism: 2, 0
- L-idonate degradation: 2, 0
- Chlorocyclohexane and chlorobenzene degradation: 2, 0
- Butirosin and neomycin biosynthesis: 2, 0
- Limonene and pinene degradation: 2, 0
- Naphthalene degradation: 2, 0
- adenosylcobalamin biosynthesis II (aerobic): 2, 0
- glycine betaine biosynthesis IV (from glycine): 2, 0
- Ether lipid metabolism: 2, 0
- Lipoic acid metabolism: 2, 0
- superpathway of fatty acid biosynthesis II (plant): 2, 0
- (aminomethyl)phosphonate degradation: 1, 0
- pyruvate fermentation to acetate and lactate I: 1, 0
- superoxide radicals degradation: 1, 0
- glucose and glucose-1-phosphate degradation: 1, 0
- superpathway of chorismate metabolism: 1, 0
- S-methyl-5-thio-alpha-D-ribose 1-phosphate degradation II: 1, 0
- beta-alanine biosynthesis II: 1, 0
- choline-O-sulfate degradation: 1, 0
- Biosynthesis of siderophore group nonribosomal peptides: 1, 0
- succinoglycan biosynthesis: 1, 0
- sedoheptulose bisphosphate bypass: 1, 0
- L-lysine biosynthesis I: 1, 0
- superpathway of seleno-compound metabolism: 1, 0
- Caprolactam degradation: 1, 0
- D-Arginine and D-ornithine metabolism: 1, 0
- Steroid degradation: 1, 0
- lactose degradation II: 1, 0
- Tyrosine metabolism: 1, 0
- Phenylpropanoid biosynthesis: 1, 0
- poly(ribitol phosphate) wall teichoic acid biosynthesis I (B. subtilis): 1, 0
- Aminobenzoate degradation: 1, 0
- Isoflavonoid biosynthesis: 1, 0
- Biosynthesis of ansamycins: 1, 0
- Metabolism of xenobiotics by cytochrome P450: 1, 0
- N-Glycan biosynthesis: 1, 0
- S-adenosyl-L-methionine cycle I: 1, 0
- Fatty acid elongation: 1, 0
- Glycosphingolipid biosynthesis - ganglio series: 1, 0
- Penicillin and cephalosporin biosynthesis: 1, 0
- UREA CYCLE: 1, 0
- vancomycin resistance I: 1, 0
- Biosynthesis of unsaturated fatty acids: 1, 0
- heptadecane biosynthesis: 1, 0
- 9-decynoate biosynthesis: 1, 0
- superpathway of branched chain amino acid biosynthesis: 1, 0
- spermine and spermidine degradation I: 1, 0
- superpathway of phospholipid biosynthesis I (bacteria): 1, 0
- Flavone and flavonol biosynthesis: 1, 0
- 1,5-anhydrofructose degradation: 1, 0
- sulfide oxidation III (persulfide dioxygenase): 1, 0
- ATP biosynthesis: 1, 0
- L-leucine degradation I: 1, 0

Biomass reaction Biomass_Bacteria: 54.613 H2O + 59.98 ATP + 0.001787 NAD + 4.5e-05 NADH + 0.000335 NADPH + 0.000112 NADP + 0.000168 CoA + 0.01128 NH3 + 0.000223 FAD + 0.000223 Pyridoxal phosphate + 0.000223 S-Adenosyl-L-methionine + 0.000279 Acetyl-CoA + 0.2557 L-Glutamate + 0.000223 Heme + 0.003008 Mn2+ + 0.5953 Glycine + 0.003008 Zn2+ + 0.4991 L-Alanine + 0.2091 GTP + 0.3334 L-Lysine + 0.2342 L-Aspartate + 0.000223 GSH + 0.00376 Sulfate + 0.2874 L-Arginine + 0.1298 CTP + 0.2557 L-Glutamine + 0.2097 L-Serine + 0.000223 TPP + 0.003008 Cu2+ + 0.1493 L-Methionine + 0.1401 UTP + 0.004512 Ca2+ + 0.05523 L-Tryptophan + 0.18 L-Phenylalanine + 0.134 L-Tyrosine + 3.1e-05 Malonyl-CoA + 9.8e-05 Succinyl-CoA + 0.08899 L-Cysteine + 0.000223 Tetrahydrofolate + 0.004512 Cl- + 0.4378 L-Leucine + 0.02481 dATP + 0.03327 Putrescine + 0.0921 L-Histidine + 0.000223 5-10-Methylenetetrahydrofolate + 0.2148 L-Proline + 0.2342 L-Asparagine + 0.003008 Co2+ + 0.4119 L-Valine + 0.2465 L-Threonine + 0.000223 10-Formyltetrahydrofolate + 0.000223 Chorismate + 0.000223 Riboflavin + 0.02561 dGTP + 0.007519 Mg + 0.006744 Spermidine + 0.2823 L-Isoleucine + 0.000223 5-Methyltetrahydrofolate + 0.02561 dCTP + 0.02481 TTP + 0.000223 Siroheme + 5.5e-05 Bactoprenyl diphosphate + 0.006767 Fe2+ + 0.006767 fe3 + 0.001345 two linked disacharide tripeptide murein units (uncrosslinked, middle of chain) + 0.000605 two disacharide linked murein units, tripeptide crosslinked tetrapeptide (A2pm->D-ala) (middle of chain) + 0.005381 two linked disacharide tetrapeptide murein units (uncrosslinked, middle of chain) + 0.005448 two disacharide linked murein units, tetrapeptide corsslinked tetrapeptide (A2pm->D-ala) (middle of chain) + 0.000673 three disacharide linked murein units (tetrapeptide crosslinked tetrapeptide (A2pm->D-ala) & tetrapeptide corsslinked tetrapeptide (A2pm->D-ala)) (middle of chain) => 59.81 ADP + 58.8062 Phosphate + 0.7498 PPi + 59.81 H+ + Biomass